# C5-Branched dibasic acid metabolism - Yersinia massiliensis
KEGG pathway yma00660
Organism: Yersinia massiliensis (Prokaryotes > Bacteria > Enterobacteria > Yersinia)
The steps and any description are KEGG's general ones. This genome's genes are matched to them by orthology.
Class: Metabolism > Carbohydrate metabolism

## Isoleucine biosynthesis, pyruvate => 2-oxobutanoate (module M00535, partly present)
Step 1: Pyruvate => (R)-2-Methylmalate. Reaction R07399. No gene is listed for this step.
Step 2: (R)-2-Methylmalate <=> 2-Methylmaleate. (R)-2-Methylmalate <=> 2-Methylmaleate + H2O (R03896, EC 4.2.1.35). Catalysed by 3-isopropylmalate/(R)-2-methylmalate dehydratase large subunit: leuC (DA391_18750); 3-isopropylmalate/(R)-2-methylmalate dehydratase small subunit: leuD (DA391_18755).
Step 3: 2-Methylmaleate <=> D-erythro-3-Methylmalate. 2-Methylmaleate + H2O <=> D-erythro-3-Methylmalate (R03898, EC 4.2.1.35). Catalysed by 3-isopropylmalate/(R)-2-methylmalate dehydratase large subunit: leuC; 3-isopropylmalate/(R)-2-methylmalate dehydratase small subunit: leuD.
Step 4: D-erythro-3-Methylmalate <=> 2-Oxobutanoate. 2-Oxobutanoate + CO2 + NADH + H+ <=> D-erythro-3-Methylmalate + NAD+ (R00994, EC 1.1.1.85). Catalysed by 3-isopropylmalate dehydrogenase: leuB (DA391_18745).

## Further reactions
- Pyruvate => Parapyruvate. Parapyruvate <=> 2 Pyruvate (R00008, EC 4.1.3.17). Catalysed by 4-hydroxy-4-methyl-2-oxoglutarate aldolase: ligK (DA391_08510).
- Pyruvate => (S)-2-Acetolactate. (S)-2-Acetolactate + CO2 <=> 2 Pyruvate (R00226, EC 2.2.1.6). Catalysed by acetolactate synthase I/II/III large subunit: DA391_18720, DA391_20645, DA391_22105; acetolactate synthase I/III small subunit: DA391_18715; acetolactate synthase II small subunit: DA391_22100.
- Itaconate <=> Itaconyl-CoA. ATP + Itaconate + CoA <=> ADP + Orthophosphate + Itaconyl-CoA (R02404, EC 6.2.1.5). Catalysed by succinyl-CoA synthetase alpha subunit: DA391_15580; succinyl-CoA synthetase beta subunit: DA391_15585.
